Organism: Oryza sativa ssp. indica
Source: MapMan bin assignment (PLAZA 5.0)

Genes assigned to this bin (3):
- OsR498G0714561800.01
- OsR498G0714563000.01
- OsR498G0714562400.01

MapMan bin: Nucleotide metabolism > purines > extracellular ATP > adenosine proton symporter (ENT3)
Identifier: 6.1.6.3
Parent bin: Nucleotide metabolism > purines > extracellular ATP
